Global Developmental Delay, Lung Cysts, Overgrowth, and Wilms Tumor
Mus musculus, Rat Genome Database disease ontology annotations

Identifier: DOID:9005606
Synonyms: GLOBAL DEVELOPMENTAL DELAY - LUNG CYSTS - OVERGROWTH - WILMS TUMOR SYNDROME; GLOW; GLOW syndrome; GLOW syndrome, somatic mosaic
Parent terms: is a nephroblastoma; is a syndrome; is a Cysts; is a Developmental Disabilities
Evidence codes: ISO sequence orthology

Genes annotated directly (1):
- Dicer1 (dicer 1, ribonuclease type III): ISO from OMIM; ISO from ClinVar PMID:16199547
